DTTP biosynthesis in Bifidobacterium choerinum

Class: Pyrimidine metabolism. Proteins placed by automatic annotation (unreviewed entries).

Member: thymidylate synthase (EC 2.1.1.45). Genes: thyA (BCHO_0602, A0A087AIF5)
  dUMP + (6R)-5,10-methylene-5,6,7,8-tetrahydrofolate = 7,8-dihydrofolate + dTMP [RHEA:12104]
